Organism: Globodera pallida. Proteins placed by automatic annotation (unreviewed entries).

Sub-pathway: (S)-3-hydroxy-3-methylglutaryl-CoA from 3-isovaleryl-CoA
Step 2 of 3: methylcrotonoyl-CoA carboxylase (EC 6.4.1.4). Genes: A0A183C6D7
  3-methylbut-2-enoyl-CoA + hydrogencarbonate + ATP = 3-methyl-(2E)-glutaconyl-CoA + ADP + phosphate + H(+) [RHEA:13589]

Pathway: L-leucine degradation (amino-acid degradation) in Globodera pallida.
